Organism: Finegoldia magna ATCC 29328. Proteins placed by automatic annotation (unreviewed entries).

Sub-pathway: thiamine phosphate from 4-amino-2-methyl-5-diphosphomethylpyrimidine and 4-methyl-5-(2-phosphoethyl)-thiazole
Step 1 of 1: thiamine phosphate synthase (EC 2.5.1.3). Genes: thiE (FMG_0378, B0S0L7)
  4-methyl-5-(2-phosphooxyethyl)-thiazole + 4-amino-2-methyl-5-(diphosphooxymethyl)pyrimidine + H(+) = thiamine phosphate + diphosphate [RHEA:22328]
  2-(2-carboxy-4-methylthiazol-5-yl)ethyl phosphate + 4-amino-2-methyl-5-(diphosphooxymethyl)pyrimidine + 2 H(+) = thiamine phosphate + CO2 + diphosphate [RHEA:47848]
  2-[(2R,5Z)-2-carboxy-4-methylthiazol-5(2H)-ylidene]ethyl phosphate + 4-amino-2-methyl-5-(diphosphooxymethyl)pyrimidine + 2 H(+) = thiamine phosphate + CO2 + diphosphate [RHEA:47844]
Step 1 of 1: thiamine phosphate synthase (EC 2.5.1.3). Genes: thiE (FMG_0203, B0S022)
  2-(2-carboxy-4-methylthiazol-5-yl)ethyl phosphate + 4-amino-2-methyl-5-(diphosphooxymethyl)pyrimidine + 2 H(+) = thiamine phosphate + CO2 + diphosphate [RHEA:47848]
  4-methyl-5-(2-phosphooxyethyl)-thiazole + 4-amino-2-methyl-5-(diphosphooxymethyl)pyrimidine + H(+) = thiamine phosphate + diphosphate [RHEA:22328]
  2-[(2R,5Z)-2-carboxy-4-methylthiazol-5(2H)-ylidene]ethyl phosphate + 4-amino-2-methyl-5-(diphosphooxymethyl)pyrimidine + 2 H(+) = thiamine phosphate + CO2 + diphosphate [RHEA:47844]

Not placed at a step:
Member: thiazole synthase (EC 2.8.1.10). Genes: FMG_0064 (B0RZR3)
  [ThiS sulfur-carrier protein]-C-terminal-Gly-aminoethanethioate + 2-iminoacetate + 1-deoxy-D-xylulose 5-phosphate = [ThiS sulfur-carrier protein]-C-terminal Gly-Gly + 2-[(2R,5Z)-2-carboxy-4-methylthiazol-5(2H)-ylidene]ethyl phosphate + 2 H2O + H(+) [RHEA:26297]

Pathway: thiamine diphosphate biosynthesis (cofactor biosynthesis) in Finegoldia magna ATCC 29328.
